Organism: Streptomyces benahoarensis. Proteins placed by automatic annotation (unreviewed entries).

Sub-pathway: 2,5-dioxopentanoate from D-glucarate
Step 2 of 2: 5-dehydro-4-deoxyglucarate dehydratase (EC 4.2.1.41). Genes: FNZ23_27075 (A0A553Y8L9)
  5-dehydro-4-deoxy-D-glucarate + H(+) = 2,5-dioxopentanoate + CO2 + H2O [RHEA:24608]

Pathway: D-glucarate degradation (carbohydrate acid metabolism) in Streptomyces benahoarensis.
